# Pbr022669.1 targets

Organism: Pyrus bretschneideri
Source: PlantRegMap
Method: promoter motif matches that lie in conserved elements or pass the FunTFBS conservation filter

Targets with a functional binding site (FunTFBS) (2):
Pbr037530.1, Pbr040431.1

Targets with a motif in a conserved element (9):
Pbr003852.1, Pbr008238.1, Pbr020911.1, Pbr023125.1, Pbr032492.1, Pbr032698.1, Pbr032810.1, Pbr032811.1, Pbr042397.1
